IMP biosynthesis via salvage pathway in Brassica napus

Class: Purine metabolism. Proteins placed by automatic annotation (unreviewed entries).

Sub-pathway: IMP from AMP
Step 1 of 1: AMP deaminase (EC 3.5.4.6). Genes: BnaA04g21890D (GSBRNA2T00005387001, A0A078G196), BnaC04g56640D (GSBRNA2T00040972001, A0A078JCN9)
  AMP + H2O + H(+) = IMP + NH4(+) [RHEA:14777]
